ATP biosynthesis

Organism: Dianthus caryophyllus
Source: CarnationCyc enzyme list, placed on PMN pathways by enzyme name (computationally predicted pathway/genome database)

Reaction steps:
1. ADP [in] + phosphate [in] + 4 H+ [out] <=> ATP [in] + H2O [in] + 3 H+ [in] (EC 7.1.2.2; ATPSYN-RXN; location: inner membrane (sensu Gram-negative Bacteria))
   enzyme: ATP synthase, encoded by DCA36882, DCA60350, DCA43834, DCA37906, DCA37907, DCA3794, DCA60587, DCA44272, DCA36407, DCA61467, DCA61650, DCA61751, DCA20619, DCA6355, DCA27023, DCA30639, DCA39651, DCA6889, DCA45884, DCA3114, DCA11044, DCA7979, DCA11223, DCA31690, DCA280, DCA53253, DCA22771, DCA41652, DCA41785, DCA33298, DCA42040, DCA14123, DCA58562, DCA15333, DCA15334, DCA24145, DCA43227

Genes (37): DCA36882, DCA60350, DCA43834, DCA37906, DCA37907, DCA3794, DCA60587, DCA44272, DCA36407, DCA61467, DCA61650, DCA61751, DCA20619, DCA6355, DCA27023, DCA30639, DCA39651, DCA6889, DCA45884, DCA3114, DCA11044, DCA7979, DCA11223, DCA31690, DCA280, DCA53253, DCA22771, DCA41652, DCA41785, DCA33298, DCA42040, DCA14123, DCA58562, DCA15333, DCA15334, DCA24145, DCA43227

Identifier: PWY-7980
Pathway class: Generation of Precursor Metabolites and Energy
Linked pathways: ATP -> adenosine deoxyribonucleotides de novo biosynthesis II; ADP -> adenosine ribonucleotides de novo biosynthesis
Evidence in the reference record: experimental
